A KEGG organism pathway
Organism: Apis dorsata (giant honeybee) (Eukaryotes > Animals > Insects > Hymenoptera)
The steps and any description are KEGG's general ones. This genome's genes are matched to them by orthology.
Only part of this genome's gene assignments is listed here.

[Genes]
102679813: arsenite/tail-anchored protein-transporting ATPase [K01551; EC 7.3.2.7, 7.3.-.-]
Srp14 (102679031): signal recognition particle subunit SRP14 [K03104]
Srp19 (102676293): signal recognition particle subunit SRP19 [K03105]
Srp54k (102670587): signal recognition particle subunit SRP54 [K03106; EC 3.6.5.4]
Srp68 (102675858): signal recognition particle subunit SRP68 [K03107]
Srp72 (102674553): signal recognition particle subunit SRP72 [K03108]
Srp9 (102672151): signal recognition particle subunit SRP9 [K03109]
OXA1L (102679493): YidC/Oxa1 family membrane protein insertase [K03217]
102675508: protein transport protein Sec61 subunit gamma [K07342]
Sec61beta (102671753): protein transport protein Sec61 subunit beta [K09481]
Hsc70-3 (102680505): endoplasmic reticulum chaperone BiP [K09490; EC 5.6.1.10]
Sec63 (102676192): translocation protein SEC63 homolog [K09540]
102674394: mitochondrial inner membrane protease subunit 2 [K09648; EC 3.4.21.-]
Sec61alpha (102672829): protein transport protein Sec61 subunit alpha [K10956]
SrpRbeta (102677431): signal recognition particle receptor subunit beta [K12272]
Trp1 (102680719): translocation protein SEC62 isoform X1 [K12275]
Spase12 (102680469): signal peptidase complex subunit 1 [K12946; EC 3.4.-.-]
Spase25 (102679919): signal peptidase complex subunit 2 [K12947; EC 3.4.-.-]
Spase22-23 (102673012): signal peptidase complex subunit 3 [K12948; EC 3.4.-.-]
twr (102678771): signal peptidase I [K13280; EC 3.4.21.89]
SrpRalpha (102674813): signal recognition particle receptor subunit alpha [K13431]
102676659: small glutamine-rich tetratricopeptide repeat-containing protein alpha [K16365]
102677971: tail-anchored protein insertion receptor [K22384]
102680775: Golgi to ER traffic protein 4 [K23387]
102680027: ubiquitin-like protein 4 [K23388]
102680992: large proline-rich protein BAG6 [K23390]
102673459: SRP-independent targeting protein 2 [K27164]

The pathway described above: Protein export - Apis dorsata (giant honeybee)
KEGG pathway adr03060
Class: Genetic Information Processing > Folding, sorting and degradation
